Organism: Olea europaea
Source: MapMan bin assignment (PLAZA 5.0)

Genes assigned to this bin (2):
- Oeu007019.3
- Oeu063755.1

MapMan bin: Nucleotide metabolism > purines > catabolism > 5'-nucleotidase
Identifier: 6.1.5.1
Parent bin: Nucleotide metabolism > purines > catabolism
